Methylglyoxal degradation in Arabis alpina

Class: Secondary metabolite metabolism. Proteins placed by automatic annotation (unreviewed entries).

Sub-pathway: (R)-lactate from methylglyoxal
Step 1 of 2: lactoylglutathione lyase (EC 4.4.1.5). Genes: AALP_Aa2g089800 (A0A087HG76), AALP_Aa1g082500 (A0A087HLW7)
  (R)-S-lactoylglutathione = methylglyoxal + glutathione [RHEA:19069]
